# Cell cycle organisation > DNA replication > elongation > single-stranded-DNA binding RPA complex > component RPA1

Organism: Quercus lobata
Source: MapMan bin assignment (PLAZA 5.0)

Genes assigned to this bin (4):
- LOC115970982 (replication protein A 70 kDa DNA-binding subunit A-like)
- LOC115970984 (replication protein A 70 kDa DNA-binding subunit C-like)
- RPA1A (replication protein A 1A)
- RPA70B (RPA70-kDa subunit B)

Identifier: 13.2.3.5.1
Parent bin: Cell cycle organisation > DNA replication > elongation > single-stranded-DNA binding RPA complex
